Phospholipid metabolism in Bifidobacterium apousia

Class: Lipid metabolism. Proteins placed by automatic annotation (unreviewed entries).

Other members. Genes: pgsA (FPK30_07640, A0A556R103), FPK30_07225 (A0A556R1I1)
